EMBL GEMs Puniceibacterium sediminis DSM 29052: Polyprenyl Metabolism
Organism: Puniceibacterium sediminis DSM 29052
3 reactions and 2 genes.
The model file names no subsystems; reactions are grouped by the subsystem or pathway that their identifiers have in BiGG, VMH, KEGG or MetaCyc, so a group may be only a fragment of its pathway.

reaction | equation | compartment | EC | gene rule | PMID
Decaprenyl synthase | Farnesyl diphosphate + 7 Isopentenyl diphosphate => 7 Diphosphate + All trans Decaprenyl diphosphate | cytosol | 2.5.1.91 | WP_089269815.1 | -
Undecaprenyl-diphosphate synthase | Isopentenyl diphosphate + All trans Decaprenyl diphosphate => Diphosphate + Undecaprenyl diphosphate | cytosol | - | WP_089269815.1 | -
2C-methyl-D-erythritol 2,4 cyclodiphosphate dehydratase | 2-C-methyl-D-erythritol 2,4-cyclodiphosphate + H+ => 1-hydroxy-2-methyl-2-(E)-butenyl 4-diphosphate + H2O | cytosol | - | WP_089269808.1 | -